Organism: Pelagibaculum spongiae. Proteins placed by automatic annotation (unreviewed entries).

Member: enoyl-[acyl-carrier-protein] reductase (NADH) (EC 1.3.1.9); trans-2-enoyl-CoA reductase (NAD(+)) (EC 1.3.1.44). Genes: fabV (DC094_20970, A0A2V1GRY0), fabV (DC094_18370, A0A2V1GWZ6)
  a 2,3-saturated acyl-[ACP] + NAD(+) = a (2E)-enoyl-[ACP] + NADH + H(+) [RHEA:10240]
  a 2,3-saturated acyl-CoA + NAD(+) = a (2E)-enoyl-CoA + NADH + H(+) [RHEA:18177]
Member: 3-hydroxyacyl-[acyl-carrier-protein] dehydratase (EC 4.2.1.59); trans-2-decenoyl-[acyl-carrier-protein] isomerase (EC 5.3.3.14). Genes: fabA (DC094_01005, A0A2V1H5F3)
  a (3R)-hydroxyacyl-[ACP] = a (2E)-enoyl-[ACP] + H2O [RHEA:13097]
  (3R)-hydroxydecanoyl-[ACP] = (2E)-decenoyl-[ACP] + H2O [RHEA:41860]
  (2E)-decenoyl-[ACP] = (3Z)-decenoyl-[ACP] [RHEA:23568]
Member: 3-oxoacyl-[acyl-carrier-protein] reductase (EC 1.1.1.100). Genes: fabG (DC094_11845, A0A2V1GTD7)
  a (3R)-hydroxyacyl-[ACP] + NADP(+) = a 3-oxoacyl-[ACP] + NADPH + H(+) [RHEA:17397]
Member: beta-ketoacyl-[acyl-carrier-protein] synthase I (EC 2.3.1.41). Genes: DC094_01000 (A0A2V1GWT6)
  a fatty acyl-[ACP] + malonyl-[ACP] + H(+) = a 3-oxoacyl-[ACP] + holo-[ACP] + CO2 [RHEA:22836]
  (3Z)-decenoyl-[ACP] + malonyl-[ACP] + H(+) = 3-oxo-(5Z)-dodecenoyl-[ACP] + holo-[ACP] + CO2 [RHEA:54940]
Other members. Genes: DC094_16340 (A0A2V1GX60), acpP (DC094_11850, A0A2V1H211)

Pathway: fatty acid biosynthesis (lipid metabolism) in Pelagibaculum spongiae.
